# N-Glycan biosynthesis - Marasmius oreades (fairy-ring mushroom)
KEGG pathway more00510
Organism: Marasmius oreades (fairy-ring mushroom) (Eukaryotes > Fungi > Basidiomycetes > Agaricomycetes)
The steps and any description are KEGG's general ones. This genome's genes are matched to them by orthology.
Class: Metabolism > Glycan biosynthesis and metabolism

N-glycan precursor trimming (module M00073, complete in this genome):
1) (Glc)3 (GlcNAc)2 (Man)9 (Asn)1 => (Glc)2 (GlcNAc)2 (Man)9 (Asn)1. H2O + G00009 <=> beta-D-Glucose + G00171 (R05979, EC 3.2.1.106). Catalysed by mannosyl-oligosaccharide glucosidase: E1B28_008596 (66077672).
2) (Glc)2 (GlcNAc)2 (Man)9 (Asn)1 => (Glc)1 (GlcNAc)2 (Man)9 (Asn)1. H2O + G00171 <=> D-Glucose + G00010 (R05980, EC 3.2.1.207). Catalysed by mannosyl-oligosaccharide alpha-1,3-glucosidase: E1B28_010321 (66079397).
3) (Glc)1 (GlcNAc)2 (Man)9 (Asn)1 => (GlcNAc)2 (Man)9 (Asn)1. H2O + G00010 <=> D-Glucose + G00011 (R05981, EC 3.2.1.207). Catalysed by mannosyl-oligosaccharide alpha-1,3-glucosidase: E1B28_010321.
4) (GlcNAc)2 (Man)9 (Asn)1 => (GlcNAc)2 (Man)8 (Asn)1. H2O + G00011 <=> D-Mannose + G10694 (R06722, EC 3.2.1.209). Catalysed by endoplasmic reticulum Man9GlcNAc2 1,2-alpha-mannosidase: E1B28_001821 (66070897), E1B28_001822 (66070898), E1B28_007591 (66076667).
5) (GlcNAc)2 (Man)8 (Asn)1 => (GlcNAc)2 (Man)5 (Asn)1. G10694 + 3 H2O <=> G00012 + 3 D-Mannose (R12479, EC 3.2.1.113). Catalysed by mannosyl-oligosaccharide alpha-1,2-mannosidase: E1B28_006124 (66075200), E1B28_007617 (66076693), E1B28_011804 (66080879).

N-glycan precursor biosynthesis (module M00055, partly present):
1) Dolichyl phosphate => N-Acetyl-D-glucosaminyldiphosphodolichol. UDP-N-acetyl-alpha-D-glucosamine + Dolichyl phosphate <=> UMP + N-Acetyl-D-glucosaminyldiphosphodolichol (R05969, EC 2.7.8.15). Catalysed by UDP-N-acetylglucosamine--dolichyl-phosphate N-acetylglucosaminephosphotransferase: E1B28_012537 (66081612).
2) N-Acetyl-D-glucosaminyldiphosphodolichol => N,N'-Chitobiosyldiphosphodolichol. UDP-N-acetyl-D-glucosamine + N-Acetyl-D-glucosaminyldiphosphodolichol <=> UDP + N,N'-Chitobiosyldiphosphodolichol (R05970, EC 2.4.1.141). Catalysed by beta-1,4-N-acetylglucosaminyltransferase: E1B28_001567 (66070643).
3) N,N'-Chitobiosyldiphosphodolichol => (GlcNAc)2 (Man)1 (PP-Dol)1. GDP-D-mannose + N,N'-Chitobiosyldiphosphodolichol <=> GDP + G00003 (R05972, EC 2.4.1.142). Catalysed by beta-1,4-mannosyltransferase: E1B28_009832 (66078908).
4) (GlcNAc)2 (Man)1 (PP-Dol)1 => (GlcNAc)2 (Man)2 (PP-Dol)1. GDP-D-mannose + G00003 <=> GDP + G00004 (R05973, EC 2.4.1.132). Catalysed by alpha-1,3/alpha-1,6-mannosyltransferase: E1B28_007837 (66076913).
5) (GlcNAc)2 (Man)2 (PP-Dol)1 => (GlcNAc)2 (Man)3 (PP-Dol)1. GDP-D-mannose + G00004 <=> GDP + G00005 (R06238, EC 2.4.1.257). Catalysed by alpha-1,3/alpha-1,6-mannosyltransferase: E1B28_007837.
6) (GlcNAc)2 (Man)3 (PP-Dol)1 => (GlcNAc)2 (Man)4 (PP-Dol)1. G00005 + GDP-D-mannose <=> G10526 + GDP (R06127, EC 2.4.1.131). Catalysed by alpha-1,2-mannosyltransferase: E1B28_012192 (66081267), E1B28_012813 (66081888).
7) (GlcNAc)2 (Man)4 (PP-Dol)1 => (GlcNAc)2 (Man)5 (PP-Dol)1. G10526 + GDP-D-mannose <=> G00006 + GDP (R06128, EC 2.4.1.131). Catalysed by alpha-1,2-mannosyltransferase: E1B28_012192, E1B28_012813.
8) (GlcNAc)2 (Man)5 (PP-Dol)1 => (GlcNAc)2 (Man)6 (PP-Dol)1. Dolichyl phosphate D-mannose + G00006 <=> Dolichyl phosphate + G10595 (R06258, EC 2.4.1.258). Catalysed by alpha-1,3-mannosyltransferase: E1B28_008725 (66077801).
9) (GlcNAc)2 (Man)6 (PP-Dol)1 => (GlcNAc)2 (Man)7 (PP-Dol)1. Dolichyl phosphate D-mannose + G10595 <=> Dolichyl phosphate + G10596 (R06259, EC 2.4.1.259). Catalysed by alpha-1,2-mannosyltransferase: E1B28_001471 (66070547).
10) (GlcNAc)2 (Man)7 (PP-Dol)1 => (GlcNAc)2 (Man)8 (PP-Dol)1. Dolichyl phosphate D-mannose + G10596 <=> Dolichyl phosphate + G10597 (R06260, EC 2.4.1.260). Catalysed by alpha-1,6-mannosyltransferase: E1B28_010872 (66079947).
11) (GlcNAc)2 (Man)8 (PP-Dol)1 => (GlcNAc)2 (Man)9 (PP-Dol)1. Dolichyl phosphate D-mannose + G10597 <=> Dolichyl phosphate + G00007 (R06261, EC 2.4.1.261). Catalysed by alpha-1,2-mannosyltransferase: E1B28_001471.
12) From the substrate of step 1: Dolichyl phosphate => Dolichyl beta-D-glucosyl phosphate. UDP-glucose + Dolichyl phosphate <=> UDP + Dolichyl beta-D-glucosyl phosphate (R01005, EC 2.4.1.117). Catalysed by dolichyl-phosphate beta-glucosyltransferase: E1B28_007765 (66076841).
13) Dolichyl beta-D-glucosyl phosphate + (GlcNAc)2 (Man)9 (PP-Dol)1 => (Glc)1 (GlcNAc)2 (Man)9 (PP-Dol)1. Dolichyl D-glucosyl phosphate + G00007 <=> Dolichyl phosphate + G10598 (R06262, EC 2.4.1.267). Catalysed by alpha-1,3-glucosyltransferase: E1B28_012381 (66081456).
14) (Glc)1 (GlcNAc)2 (Man)9 (PP-Dol)1 => (Glc)2 (GlcNAc)2 (Man)9 (PP-Dol)1. Dolichyl D-glucosyl phosphate + G10598 <=> Dolichyl phosphate + G10599 (R06263, EC 2.4.1.265). Catalysed by alpha-1,3-glucosyltransferase: E1B28_004462 (66073538).
15) (Glc)2 (GlcNAc)2 (Man)9 (PP-Dol)1 => (Glc)3 (GlcNAc)2 (Man)9 (PP-Dol)1. Dolichyl D-glucosyl phosphate + G10599 <=> Dolichyl phosphate + G00008 (R06264, EC 2.4.1.256). Catalysed by alpha-1,2-glucosyltransferase: E1B28_000830 (66069906).

Further reactions:
  (GlcNAc)4 (Man)3 (Asn)1 => (GlcNAc)5 (Man)3 (Asn)1. UDP-N-acetyl-D-glucosamine + G00015 <=> UDP + G00019 (R05986, EC 2.4.1.144). Catalysed by beta-1,4-mannosyl-glycoprotein beta-1,4-N-acetylglucosaminyltransferase: E1B28_010101 (66079177).
  (Glc)3 (GlcNAc)2 (Man)9 (PP-Dol)1 + Protein asparagine => Dolichyl diphosphate + (Glc)3 (GlcNAc)2 (Man)9 (Asn)1. Protein asparagine + G00008 <=> Dolichyl diphosphate + G00009 (R05976, EC 2.4.99.18). Catalysed by dolichyl-diphosphooligosaccharide---protein glycosyltransferase: STT3 (66073921); dolichyl-diphosphooligosaccharide---protein glycosyltransferase subunit 1 (ribophorin I): E1B28_004362 (66073438); dolichyl-diphosphooligosaccharide---protein glycosyltransferase subunit 2 (ribophorin II): E1B28_002603 (66071679); dolichyl-diphosphooligosaccharide---protein glycosyltransferase subunit DAD1/OST2: E1B28_004040 (66073116); dolichyl-diphosphooligosaccharide---protein glycosyltransferase subunit 3/6: E1B28_008845 (66077921); dolichyl-diphosphooligosaccharide---protein glycosyltransferase subunit DDOST/WBP1: E1B28_007466 (66076542).
  GDP-mannose + Dolichyl phosphate => Dolichyl phosphate D-mannose. GDP-mannose + Dolichyl phosphate <=> GDP + Dolichyl phosphate D-mannose (R01009, EC 2.4.1.83). Catalysed by dolichol-phosphate mannosyltransferase: DPM1 (66074998); dolichol-phosphate mannosyltransferase subunit 3: E1B28_010487 (66079563), E1B28_013404 (66082479).
  Dolichyl diphosphate => Dolichyl phosphate. Dolichyl diphosphate + H2O <=> Dolichyl phosphate + Orthophosphate (R01004, EC 3.6.1.43). Catalysed by dolichyldiphosphatase: E1B28_007392 (66076468).

Interactions and regulation (reference wiring, genes placed by orthology):
  Key: -> activation, -| inhibition, => induced expression, =| repressed expression, --- binding, -+- dissociation, ..> indirect effect, -/- lost interaction, ... state change.
  E1B28_001821/E1B28_001822/E1B28_007591 is linked to E1B28_006124/E1B28_007617/E1B28_011804 (relation type not given)

Modules complete in this genome:
  N-glycosylation by oligosaccharyltransferase (M00072)
  N-glycan precursor trimming (M00073)
